One subsystem of EMBL GEMs Tropicibacter multivorans CECT 7557, a genome-scale metabolic model of Tropicibacter multivorans CECT 7557: 19 reactions and 26 genes.
The model file names no subsystems; reactions are grouped by the subsystem or pathway that their identifiers have in BiGG, VMH, KEGG or MetaCyc, so a group may be only a fragment of its pathway.

reaction | equation | compartment | EC | gene rule | PMID
Cytochrome oxidase bd (ubiquinol-8: 2 protons) (periplasm) | 2 H+ [cytosol] + 0.5 O2 [cytosol] + Ubiquinol-8 [cytosol] -> H2O [cytosol] + Ubiquinone-8 [cytosol] + 2 H+ [periplasm] | several | - | WP_058289121.1 and WP_058289122.1 | -
Cytochrome oxidase bo3 (ubiquinol-8: 2.5 protons) | 2.5 H+ [cytosol] + 0.5 O2 [cytosol] + Ubiquinol-8 [cytosol] -> H2O [cytosol] + Ubiquinone-8 [cytosol] + 2.5 H+ [extracellular space] | several | - | WP_058288333.1 and WP_058288334.1 and WP_058288335.1 and WP_058288336.1 | -
Cytochrome oxidase bo3 (ubiquinol-8: 4 protons) (periplasm) | 4 H+ [cytosol] + 0.5 O2 [cytosol] + Ubiquinol-8 [cytosol] -> H2O [cytosol] + Ubiquinone-8 [cytosol] + 4 H+ [periplasm] | several | - | WP_058288333.1 and WP_058288334.1 and WP_058288335.1 and WP_058288336.1 | -
Glycerol-3-phosphate dehydrogenase (ubiquinone-8) | Glycerol 3-phosphate + Ubiquinone-8 -> Dihydroxyacetone phosphate + Ubiquinol-8 | cytosol | - | WP_058288478.1 | -
Glucose dehydrogenase (ubiquinone-8 as acceptor) (periplasm) | Ubiquinone-8 [cytosol] + D-Glucose [periplasm] + H2O [periplasm] -> Ubiquinol-8 [cytosol] + D-Gluconate [periplasm] + H+ [periplasm] | several | - | WP_058291854.1 | -
L-Lactate dehydrogenase (ubiquinone) | L-Lactate + Ubiquinone-8 -> Pyruvate + Ubiquinol-8 | cytosol | 1.1.2.3 | WP_058288652.1 or WP_058289948.1 | -
L-Lactate dehydrogenase (menaquinone) | L-Lactate + Menaquinone 8 -> Menaquinol 8 + Pyruvate | cytosol | 1.1.2.3 | WP_058288652.1 or WP_058289948.1 | -
NADPH Quinone Reductase (Ubiquinone-8) | H+ + NADPH + Ubiquinone-8 -> NADP+ + Ubiquinol-8 | cytosol | - | WP_058290360.1 or WP_058291209.1 | -
NADPH Quinone Reductase (Menaquinone-8) | H+ + Menaquinone 8 + NADPH -> Menaquinol 8 + NADP+ | cytosol | - | WP_058290360.1 | -
NAD transhydrogenase | NAD+ + NADPH -> NADH + NADP+ | cytosol | 1.6.1.3 | WP_058290688.1 or (WP_058290871.1 and WP_058290872.1) | -
Nitrite Reductase (NADH) | 5 H+ + 3 NADH + Nitrite -> 2 H2O + 3 NAD+ + Ammonium | cytosol | 1.7.1.4 | WP_058289341.1 and WP_058289342.1 | -
QRr | H+ + NADPH + Ubiquinone -> NADP+ + Ubiquinol | cytosol | - | WP_058290237.1 | -
NAD(P) transhydrogenase | NADH [cytosol] + NADP+ [cytosol] + 2 H+ [extracellular space] -> 2 H+ [cytosol] + NAD+ [cytosol] + NADPH [cytosol] | several | 1.6.1.1 | WP_058290871.1 and WP_058290872.1 | -
NAD(P) transhydrogenase (periplasm) | NADH [cytosol] + NADP+ [cytosol] + 2 H+ [periplasm] -> 2 H+ [cytosol] + NAD+ [cytosol] + NADPH [cytosol] | several | 1.6.1.1 | WP_058290871.1 and WP_058290872.1 | -
Thioredoxin reductase (NADPH) | H+ + NADPH + Oxidized thioredoxin -> NADP+ + Reduced thioredoxin | cytosol | 1.8.1.9 | WP_058288780.1 or WP_058288893.1 or WP_058290380.1 or (WP_058288893.1 and WP_058290380.1) or (WP_058288893.1 and WP_058290549.1) | -
CYO1a | 2 H+ [cytosol] + 2 Ferricytochrome c [cytosol] + Ubiquinol [cytosol] -> 2 H+ [extracellular space] + 2 Ferrocytochrome c C42H53FeN8O6S2 [cytosol] + Ubiquinone [cytosol] | several | - | - | -
CYO1b | 0.5 O2 + 2 Ferrocytochrome c C42H53FeN8O6S2 -> H2O + 2 Ferricytochrome c | cytosol | - | WP_058288511.1 and WP_058288555.1 and WP_058288556.1 and WP_058288559.1 | -
Dimethyl sulfoxide reductase (Demethylmenaquinol 8) | 2-Demethylmenaquinol 8 [cytosol] + Dimethyl sulfoxide [extracellular space] -> 2-Demethylmenaquinone 8 [cytosol] + Dimethyl sulfide [extracellular space] + H2O [extracellular space] | several | - | - | -
NADPH Quinone Reductase (2-Demethylmenaquinone-8) | 2-Demethylmenaquinone 8 + H+ + NADPH -> 2-Demethylmenaquinol 8 + NADP+ | cytosol | - | WP_058290360.1 | -

Subsystem: Oxidative Phosphorylation